Protein biosynthesis > organelle machinery > plastidial ribosome > large ribosomal subunit proteome > component psRPL20
Brachypodium distachyon, MapMan bin assignment (PLAZA 5.0)

Identifier: 17.7.2.1.18
Parent bin: Protein biosynthesis > organelle machinery > plastidial ribosome > large ribosomal subunit proteome

Genes assigned to this bin (1):
- Bradi1g05746
